Organism: Tarenaya hassleriana
Source: MapMan bin assignment (PLAZA 5.0)

Transcription factor (2):
THA.LOC104802487, THA.LOC104823051

Regulatory factor (1):
THA.LOC104819687

Regulatory factor (1):
THA.LOC104812970

E3 ubiquitin protein ligase (4):
THA.LOC104806622, THA.LOC104807018, THA.LOC104816193, THA.LOC104825753

MapMan bin: Cell cycle organisation > germline development > male germ cell division
Identifier: 13.7.1
Parent bin: Cell cycle organisation > germline development
Child terms with annotated genes: Cell cycle organisation > germline development > male germ cell division > transcription factor (DUO1) (2); Cell cycle organisation > germline development > male germ cell division > regulatory factor (DAZ) (1); Cell cycle organisation > germline development > male germ cell division > regulatory factor (DUO3) (1); Cell cycle organisation > germline development > male germ cell division > E3 ubiquitin protein ligase (APD) (4)
